L-homocysteine biosynthesis in Piedraia hortae CBS 480.64

Class: Amino-acid biosynthesis. Proteins placed by automatic annotation (unreviewed entries).

Sub-pathway: L-homocysteine from S-adenosyl-L-homocysteine
Step 1 of 1: adenosylhomocysteinase (EC 3.13.2.1). Genes: K470DRAFT_242511 (A0A6A7C7L0)
  S-adenosyl-L-homocysteine + H2O = L-homocysteine + adenosine [RHEA:21708]
